A pathway in Bos taurus.

How the pathway is wired:
- let-7 miRNAs (MIRLET7A1, bta-let-7a-2, MIRLET7C, bta-let-7d (MIRLET7D), MIRLET7E, MIRLET7F1, bta-let-7f-2 (MIRLET7F-2), MIRLET7G, MIRLET7I) inhibits DMP1
- DMP1 leads to DSPP
- DSPP leads to Odontoblast
- Odontoblast leads to Dentin
- mir-29 miRNAs (MIR29C, MIR29A, bta-mir-29b-1, MIR29B2) inhibits KLF4
- KLF4 leads to DMP1
- bta-mir-143 (MIR143) leads to bta-mir-145 (MIR145)
- bta-mir-145 (MIR145) inhibits KLF4
- bta-mir-145 (MIR145) inhibits SP7
- SP7 leads to DSPP
- SP7 inhibits (bta-mir-204, bta-mir-211)
- SP7 leads to DKK1
- (bta-mir-204, bta-mir-211) inhibits SOST
- (bta-mir-204, bta-mir-211) inhibits ALPL
- SOST inhibits HNF1A:CTNNB1 complex
- HNF1A:CTNNB1 complex inhibits Cementoblast
- Cementoblast leads to Cementum
- ALPL leads to Cementoblast
- DKK1 inhibits HNF1A:CTNNB1 complex
- MIR338 inhibits RUNX2
- RUNX2 leads to SP7
- (bta-mir-32, MIR586, bta-mir-885) inhibits DSPP
- MIR34A inhibits (NOTCH1, NOTCH2, NOTCH3, NOTCH4)
- MIR34A inhibits BMP7
- (NOTCH1, NOTCH2, NOTCH3, NOTCH4) inhibits DSPP
- BMP7 leads to DSPP
- BMP7 <-> (NOTCH1, NOTCH2, NOTCH3, NOTCH4) (dashed line)
- BMP7 leads to ALPL
- Lithium chloride leads to HNF1A:CTNNB1 complex

Members (35): MIR145, MIR29C, RUNX2, SP7, KLF4, DMP1, DSPP, BMP7, NOTCH1, NOTCH2, NOTCH3, NOTCH4, ALPL, DKK1, SOST, HNF1A, CTNNB1, MIR338, bta-mir-32, bta-mir-885, MIR29A, MIR34A, MIRLET7A1, MIR143, bta-mir-204, bta-mir-211, bta-let-7a-2, MIRLET7C, MIRLET7D, MIRLET7E, MIRLET7F1, MIRLET7F-2, MIRLET7G, MIRLET7I, bta-mir-29b-1

Compounds: Lithium chloride (CHEBI:48607)

Pathway name: OSX and miRNAs in tooth development
Bos taurus pathway, WikiPathways WP3971
This pathway was inferred from Homo sapiens pathway WP3971.gpml (WP3971_r128293) with a 81.0% conversion rate.
Classified as: signaling pathway pertinent to development; odontoblast; cementoblast

Role of Osx and certain miRNAs in tooth development. 

A – The role of Osx in dentinogenesis is shown by its regulation on Dspp. 

B – Osx regulates the differentiation of cementoblasts through Wnt-β-catenin pathway. 

C – Fine-tuning role of miRNA in tooth development.

References:
- Wang C et al. (2016) Role of Osterix and MicroRNAs in Bone Formation and Tooth Development. Med Sci Monit. PMID 27543160